A KEGG organism pathway
Organism: Citrobacter braakii (Prokaryotes > Bacteria > Enterobacteria > Citrobacter)
Derived from the reference map by orthology, which does not show that the pathway is active here.

Interactions and regulation (reference wiring, genes placed by orthology):
Key: -> activation, -| inhibition, => induced expression, =| repressed expression, --- binding, -+- dissociation, ..> indirect effect, -/- lost interaction, ... state change.
Sulfate/Thiosulfate is linked to the complex of A6J81_24205 [cysA] + cysW + A6J81_24195 [cysU] + A6J81_24190 [cysP] (relation type not given)
Orthophosphate is linked to the complex of A6J81_17180 [pstB] + A6J81_17175 [pstA] + pstC + A6J81_17160 [pstS] (relation type not given)
Nitrate/Nitrite/Cyanate is linked to the complex of A6J81_05920 [nrtC] + ntrB + A6J81_05930 [nrtA] (relation type not given)
L-Lysine/L-Arginine/L-Ornithine is linked to the complex of A6J81_24670 [argT] + A6J81_24680 [hisQ] + A6J81_24685 [hisM] + A6J81_24690 [hisP] (relation type not given)
L-Glutamine is linked to the complex of glnQ + A6J81_08930 [glnP] + A6J81_08925 [glnH] (relation type not given)
Orthophosphoric monoester is linked to the complex of phnC + phnE + phnD (relation type not given)
L-Histidine is linked to the complex of A6J81_24690 [hisP] + A6J81_24680 [hisQ] + A6J81_24685 [hisM] + A6J81_24675 [hisJ] (relation type not given)
Lipopolysaccharide is linked to the complex of A6J81_00885 [wzt] + A6J81_00880 [wzm] (relation type not given)
Capsular polysaccharide is linked to the complex of A6J81_21695 [vexD] + A6J81_21690 [vexC] + A6J81_21685 [vexB] (relation type not given)
Taurine is linked to the complex of A6J81_11420 [tauB] + A6J81_11415 [tauC] + A6J81_11425 [tauA] (relation type not given)
Alkanesulfonate is linked to the complex of A6J81_08100 [ssuB] + A6J81_08095 [ssuC] + A6J81_08085 [ssuA] (relation type not given)
L-Arginine is linked to the complex of A6J81_00570 [artP] + A6J81_00560 [artQ] + artM + A6J81_00565 [artI] + A6J81_00550 [artJ] (relation type not given)
L-Glutamate/L-Aspartate is linked to the complex of artP + A6J81_09835 [gltJ] + A6J81_09840 [gltK] + A6J81_09830 [gltI] (relation type not given)
Spermidine/Putrescine is linked to the complex of A6J81_06815 [potA] + A6J81_06820 [potB] + A6J81_06825 [potC] + A6J81_06830 [potD] (relation type not given)
Thiamine is linked to the complex of thiQ + thiP + A6J81_13050 [thiB] (relation type not given)
Fe3+ is linked to the complex of fbpC/A6J81_01245 [afuC] + A6J81_01250 [afuB]/A6J81_11450 [afuB] + A6J81_01255 [afuA]/A6J81_11445 [afuA] (relation type not given)
Molybdate is linked to the complex of A6J81_09200 [modF] + modC + modB + A6J81_03260 [modA]/A6J81_09185 [modA] (relation type not given)
L-Cystine is linked to the complex of A6J81_01470 [tcyC] + A6J81_01465 [tcyB] + A6J81_01455 [tcyA] (relation type not given)
L-Amino acid is linked to the complex of A6J81_19500 [aapP] + A6J81_19505 [aapM] + A6J81_19510 [aapQ] + A6J81_19515 [aapJ] (relation type not given)
Lipoprotein is linked to the complex of A6J81_06855 [lolD] + A6J81_06850 [lolC_E_F]/A6J81_06860 [lolC_E_F] (relation type not given)
Putrescine is linked to the complex of A6J81_08450 [potI] + potG + A6J81_08465 [potF] + A6J81_08455 [potH] (relation type not given)
Lipopolysaccharide is linked to the complex of A6J81_19850 [lptB] + A6J81_14010 [lptG] + A6J81_14015 [lptF] (relation type not given)
Heme is linked to the complex of A6J81_25110 [ccmA] + ccmB + A6J81_25120 [ccmC] (relation type not given)
Maltose/Maltodextrin is linked to the complex of A6J81_15415 [malK]/A6J81_05105 [msmX] + A6J81_15430 [malG] + A6J81_15425 [malF] + A6J81_15420 [malE] (relation type not given)
Betaine/Choline/L-Proline is linked to the complex of A6J81_22845 [proV] + A6J81_22840 [proW] + A6J81_22835 [proX] (relation type not given)
Betaine/Choline/L-Proline is linked to the complex of A6J81_00410 [opuA] + A6J81_00405 [opuBD]/A6J81_00415 [opuBD] + A6J81_00400 [opuC] (relation type not given)
Galactose oligosaccharide/Cyclomaltodextrin/Maltodextrin is linked to A6J81_15415 [malK]/A6J81_05105 [msmX] (relation type not given)
L-Valine/L-Leucine/L-Isoleucine is linked to the complex of A6J81_18690 [livF] + livG + livM + A6J81_18675 [livH] + livk/A6J81_18655 [livK] (relation type not given)
Melibiose/Raffinose/Isomaltotriose is linked to A6J81_05105 [msmX] (relation type not given)
Mannitol/D-Sorbitol is linked to A6J81_15415 [malK]/A6J81_05105 [msmX] (relation type not given)
D-Methionine is linked to the complex of sfbB/metN/A6J81_03090 [metN] + A6J81_03095 [metI]/A6J81_10625 [metI]/A6J81_12355 [metI] + metQ group (metQ, A6J81_03100 [metQ], A6J81_10635 [metQ], A6J81_17545 [metQ]) (relation type not given)
Urea is linked to the complex of urtE/A6J81_09100 [urtE] + urtD + urtC + urtB + urtA (relation type not given)
Sucrose/Maltose/alpha,alpha-Trehalose is linked to A6J81_05105 [msmX] (relation type not given)
Oligopeptide is linked to the complex of A6J81_05755 [oppF] + oppD + A6J81_05765 [oppC] + A6J81_05770 [oppB] + A6J81_05055 [oppA]/A6J81_05780 [oppA]/A6J81_07885 [oppA] (relation type not given)
Dipeptide/Heme/5-Aminolevulinate is linked to the complex of dppF + A6J81_18275 [dppD] + A6J81_18270 [dppC] + A6J81_18265 [dppB] + A6J81_04580 [dppA]/A6J81_18260 [dppA] (relation type not given)
alpha,alpha-Trehalose/Maltose is linked to A6J81_15415 [malK] (relation type not given)
Glutathione is linked to the complex of A6J81_08830 [gsiA] + A6J81_08815 [gsiD] + A6J81_08820 [gsiC] + A6J81_08825 [gsiB] (relation type not given)
Cellobiose is linked to A6J81_05105 [msmX] (relation type not given)
alpha-1,5-L-Arabinobiose/alpha-1,5-L-Arabinotriose/alpha-1,5-L-Arabinotetraose is linked to A6J81_05105 [msmX] (relation type not given)
Chitobiose is linked to A6J81_05105 [msmX] (relation type not given)
Fe(III)dicitrate is linked to the complex of fecB + fecC + A6J81_03320 [fecE] + fecD (relation type not given)
Phospholipid is linked to the complex of A6J81_19880 [mlaF] + A6J81_19885 [mlaE] + A6J81_19895 [mlaC] + mlaD + A6J81_19900 [mlaB] (relation type not given)
Vitamin B12 is linked to the complex of A6J81_02855 [btuD] + A6J81_02845 [btuC] + A6J81_12565 [btuF] (relation type not given)
Coelichelin/Fe-enterobactin is linked to the complex of A6J81_10135 [fepB] + A6J81_10145 [fepD] + A6J81_10155 [fepC] + A6J81_10150 [fepG] (relation type not given)
Fe(III)hydroxamate is linked to the complex of A6J81_12595 [fhuD] + A6J81_12590 [fhuB] + A6J81_12600 [fhuC] (relation type not given)
D-Glucose/D-Mannose is linked to A6J81_05105 [msmX] (relation type not given)
Zinc cation is linked to the complex of A6J81_01805 [znuC] + A6J81_01800 [znuB] + A6J81_01810 [znuA] (relation type not given)
Fe2+/Manganese is linked to the complex of A6J81_22515 [sitB] + A6J81_22505 [sitD] + A6J81_22510 [sitC] + A6J81_22520 [sitA] (relation type not given)
L-Arabinose is linked to the complex of araG + araH + A6J81_01600 [araF] (relation type not given)
Methyl beta-D-galactoside is linked to the complex of A6J81_00280 [mglA] + A6J81_00285 [mglC] + A6J81_00275 [mglB] (relation type not given)
AI-2/D-Ribose/D-Xylose is linked to the complex of A6J81_15100 [rbsA] group (A6J81_15100 [rbsA], A6J81_17055 [rbsA], A6J81_22045 [rbsA], A6J81_24365 [rbsA]) + A6J81_15105 [rbsC] group (A6J81_15105 [rbsC], A6J81_17050 [rbsC], A6J81_22050 [rbsC], A6J81_24360 [rbsC]) + A6J81_15110 [rbsB] group (A6J81_15110 [rbsB], A6J81_17045 [rbsB], A6J81_22055 [rbsB], A6J81_24370 [rbsB]) (relation type not given)
D-Galactofuranose is linked to the complex of A6J81_14330 [ytfQ] + A6J81_14325 [ytfR] + A6J81_14315 [ytfT]/A6J81_14320 [ytfT] (relation type not given)
Cobalt ion is linked to the complex of A6J81_01210 [cbiQ] + A6J81_01200 [cbiM] + A6J81_01215 [cbiO] + A6J81_01205 [cbiN] (relation type not given)
Nickel is linked to the complex of A6J81_01210 [cbiQ] + A6J81_01200 [cbiM] + A6J81_01215 [cbiO] (relation type not given)
Erythritol is linked to the complex of A6J81_10215 [eryE] + A6J81_10220 [eryF] + A6J81_10205 [eryG] (relation type not given)
Biotin is linked to the complex of A6J81_21415 [ecfT] + A6J81_21410 [ecfA1] + A6J81_21405 [ecfA2] (relation type not given)
sn-Glycerol 3-phosphate is linked to the complex of ugpC + A6J81_18710 [ugpE] + A6J81_18705 [ugpA] + A6J81_18700 [ugpB] (relation type not given)
myo-Inositol is linked to the complex of A6J81_23185 [iatA] + A6J81_23190 [iatP] + A6J81_23180 [ibpA] (relation type not given)

Genes:
A6J81_24190: sulfate ABC transporter substrate-binding protein [K02048]
A6J81_16145: sulfate ABC transporter substrate-binding protein [K23163]
A6J81_24195: sulfate/thiosulfate ABC transporter permease CysT [K02046]
cysW (A6J81_24200): sulfate ABC transporter permease subunit CysW [K02047]
A6J81_24205: sulfate/thiosulfate ABC transporter ATP-binding protein CysA [K02045; EC 7.3.2.3]
A6J81_05930: nitrate ABC transporter substrate-binding protein [K15576]
ntrB (A6J81_05925): nitrate ABC transporter, permease protein [K15577]
A6J81_05920: ABC transporter ATP-binding protein [K15578; EC 7.3.2.4]
A6J81_11425: taurine ABC transporter substrate-binding protein [K15551]
A6J81_11415: taurine ABC transporter permease TauC [K15552]
A6J81_11420: taurine ABC transporter ATP-binding subunit [K10831; EC 7.6.2.7]
A6J81_08085: sulfonate ABC transporter substrate-binding protein [K15553]
A6J81_08095: aliphatic sulfonate ABC transporter permease SsuC [K15554]
A6J81_08100: aliphatic sulfonates ABC transporter ATP-binding protein [K15555; EC 7.6.2.14]
A6J81_03260: molybdate ABC transporter substrate-binding protein [K02020]
A6J81_09185: molybdate ABC transporter substrate-binding protein [K02020]
modB (A6J81_09180): molybdate ABC transporter permease subunit [K02018]
modC (A6J81_09175): molybdenum ABC transporter ATP-binding protein ModC [K02017; EC 7.3.2.5]
A6J81_09200: molybdate ABC transporter ATP-binding protein ModF [K05776]
A6J81_01255: iron ABC transporter substrate-binding protein [K02012]
A6J81_11445: hypothetical protein [K02012]
A6J81_01250: iron ABC transporter permease [K02011]
A6J81_11450: iron ABC transporter permease [K02011]
A6J81_01245: ABC transporter [K02010; EC 7.2.2.7]
fbpC (A6J81_11455): TOBE domain-containing protein [K02010; EC 7.2.2.7]
A6J81_13050: thiamine ABC transporter substrate binding subunit [K02064]
thiP (A6J81_13055): thiamine/thiamine pyrophosphate ABC transporter permease ThiP [K02063]
thiQ (A6J81_13060): thiamine ABC transporter ATP-binding protein ThiQ [K02062; EC 7.6.2.15]
A6J81_06830: spermidine/putrescine ABC transporter substrate-binding protein PotD [K11069]
A6J81_06825: spermidine/putrescine ABC transporter permease PotC [K11070]
A6J81_06820: spermidine/putrescine ABC transporter permease PotB [K11071]
A6J81_06815: spermidine/putrescine ABC transporter ATP-binding protein PotA [K11072; EC 7.6.2.11]
A6J81_08465: spermidine/putrescine ABC transporter substrate-binding protein PotF [K11073]
A6J81_08450: putrescine ABC transporter permease PotI [K11074]
A6J81_08455: putrescine ABC transporter permease PotH [K11075]
potG (A6J81_08460): polyamine ABC transporter ATP-binding protein [K11076; EC 7.6.2.16]
A6J81_22835: proline/glycine betaine ABC transporter substrate-binding protein ProX [K02002]
A6J81_22840: proline/glycine betaine ABC transporter permease ProW [K02001]
A6J81_22845: proline/glycine betaine ABC transporter ATP-binding protein ProV [K02000; EC 7.6.2.9]
A6J81_00400: ABC transporter substrate-binding protein [K05845]
A6J81_00405: ABC transporter permease [K05846]
A6J81_00415: ABC transporter permease [K05846]
A6J81_00410: ABC transporter ATP-binding protein [K05847; EC 7.6.2.9]
A6J81_15420: maltose/maltodextrin ABC transporter substrate-binding protein MalE [K10108]
A6J81_15425: maltose ABC transporter permease MalF [K10109]
A6J81_15430: maltose ABC transporter permease MalG [K10110]
A6J81_15415: maltose/maltodextrin ABC transporter ATP-binding protein MalK [K10111; EC 7.5.2.-]
A6J81_05105: ABC transporter ATP-binding protein [K10112; EC 7.5.2.-]
A6J81_19895: phospholipid-binding protein MlaC [K07323]
mlaD (A6J81_19890): outer membrane lipid asymmetry maintenance protein MlaD [K02067]
A6J81_19885: phospholipid ABC transporter permease [K02066]
A6J81_19900: STAS domain-containing protein [K07122]
A6J81_19880: phospholipid ABC transporter ATP-binding protein MlaF [K02065]
A6J81_15110: transcriptional regulator [K10439]
A6J81_17045: ribose ABC transporter substrate-binding protein RbsB [K10439]
A6J81_22055: LacI family transcriptional regulator [K10439]
A6J81_24370: sugar ABC transporter substrate-binding protein [K10439]
A6J81_15105: ribose ABC transporter permease [K10440]
A6J81_17050: ribose ABC transporter permease [K10440]
A6J81_22050: ABC transporter permease [K10440]
A6J81_24360: ABC transporter permease [K10440]
A6J81_15100: sugar ABC transporter ATP-binding protein [K10441; EC 7.5.2.7]
A6J81_17055: ribose ABC transporter ATP-binding protein RbsA [K10441; EC 7.5.2.7]
A6J81_22045: sugar ABC transporter ATP-binding protein [K10441; EC 7.5.2.7]
A6J81_24365: sugar ABC transporter ATP-binding protein [K10441; EC 7.5.2.7]
A6J81_17060: D-ribose pyranase [K06726; EC 5.4.99.62]
A6J81_01600: arabinose ABC transporter substrate-binding protein [K10537]
araH (A6J81_01610): L-arabinose ABC transporter permease AraH [K10538]
araG (A6J81_01605): L-arabinose ABC transporter ATP-binding protein AraG [K10539; EC 7.5.2.12]
A6J81_14330: sugar ABC transporter substrate-binding protein [K23508]
A6J81_14315: sugar ABC transporter permease YjfF [K23509]
A6J81_14320: ABC transporter permease [K23509]
A6J81_14325: sugar ABC transporter ATP-binding protein [K10820; EC 7.5.2.9]
A6J81_00275: galactose ABC transporter substrate-binding protein [K10540]
A6J81_00285: galactose/methyl galactoside ABC transporter permease MglC [K10541]
A6J81_00280: galactose/methyl galactoside ABC transporter ATP-binding protein MglA [K10542; EC 7.5.2.11]
A6J81_10205: ABC transporter substrate-binding protein [K17202]
A6J81_10220: ABC transporter permease [K17203]
A6J81_10215: sugar ABC transporter ATP-binding protein [K17204]
A6J81_23180: sugar ABC transporter substrate-binding protein [K17208]
A6J81_23190: ABC transporter permease [K17209]
A6J81_23185: sugar ABC transporter ATP-binding protein [K17210]
A6J81_18700: sn-glycerol-3-phosphate ABC transporter substrate-binding protein UgpB [K05813]
A6J81_18705: sn-glycerol-3-phosphate ABC transporter permease UgpA [K05814]
A6J81_18710: sn-glycerol-3-phosphate ABC transporter permease UgpE [K05815]
ugpC (A6J81_18715): sn-glycerol-3-phosphate import ATP-binding protein UgpC [K05816; EC 7.6.2.10]
A6J81_17160: phosphate ABC transporter substrate-binding protein PstS [K02040]
pstC (A6J81_17170): phosphate ABC transporter permease subunit PstC [K02037]
A6J81_17175: phosphate ABC transporter permease PtsA [K02038]
A6J81_17180: phosphate ABC transporter ATP-binding protein PstB [K02036; EC 7.3.2.1]
phnD (A6J81_15010): phosphonate ABC transporter substrate-binding protein [K02044]
phnE (A6J81_15015): phosphonate ABC transporter, permease protein PhnE [K02042]
phnC (A6J81_15005): phosphonate ABC transporter ATP-binding protein [K02041; EC 7.3.2.2]
A6J81_24670: lysine/arginine/ornithine ABC transporter substrate-binding protein ArgT [K10013]
A6J81_24685: histidine ABC transporter permease HisM [K10015]
A6J81_24680: histidine ABC transporter permease HisQ [K10016]
A6J81_24690: histidine ABC transporter ATP-binding protein HisP [K10017; EC 7.4.2.1]
A6J81_24675: histidine ABC transporter substrate-binding protein HisJ [K10014]
A6J81_08925: amino acid ABC transporter substrate-binding protein [K10036]
A6J81_08930: glutamine ABC transporter permease GlnP [K10037]
glnQ (A6J81_08935): glutamine ABC transporter ATP-binding protein [K10038; EC 7.4.2.1]
A6J81_00550: arginine ABC transporter substrate-binding protein [K09996]
A6J81_00565: arginine ABC transporter substrate-binding protein [K09997]
artM (A6J81_00555): arginine ABC transporter permease ArtM [K09998]
A6J81_00560: arginine ABC transporter permease ArtQ [K09999]
A6J81_00570: arginine ABC transporter ATP-binding protein ArtP [K10000; EC 7.4.2.1]
A6J81_09830: glutamate/aspartate ABC transporter substrate-binding protein [K10001]
A6J81_09840: amino acid ABC transporter permease [K10002]
A6J81_09835: amino acid ABC transporter permease [K10003]
artP (A6J81_09845): amino acid ABC transporter ATP-binding protein [K10004; EC 7.4.2.1]
A6J81_19515: amino acid ABC transporter substrate-binding protein [K09969]
A6J81_19510: amino acid ABC transporter permease [K09970]
A6J81_19505: amino acid ABC transporter permease [K09971]
A6J81_19500: amino acid ABC transporter ATP-binding protein [K09972; EC 7.4.2.1]
A6J81_01455: cystine ABC transporter substrate-binding protein [K02424]
A6J81_01465: amino acid ABC transporter permease [K10009]
A6J81_01470: L-cystine ABC transporter ATP-binding protein YecC [K10010; EC 7.4.2.1]
A6J81_18655: branched-chain amino acid ABC transporter substrate-binding protein [K01999]
livk (A6J81_18670): high-affinity branched-chain amino acid ABC transporter substrate-binding protein LivK [K01999]
A6J81_18675: high-affinity branched-chain amino acid ABC transporter permease LivH [K01997]
livM (A6J81_18680): high-affinity branched-chain amino acid ABC transporter permease LivM [K01998]
livG (A6J81_18685): ABC transporter ATP-binding protein [K01995]
A6J81_18690: high-affinity branched-chain amino acid ABC transporter ATP-binding protein LivF [K01996]
A6J81_03100: methionine ABC transporter substrate-binding protein [K02073]
A6J81_10635: metal ABC transporter substrate-binding protein [K02073]
metQ (A6J81_12360): MetQ/NlpA family lipoprotein [K02073]
A6J81_17545: lipoprotein NlpA [K02073]
A6J81_03095: ABC transporter permease [K02072]
A6J81_10625: ABC transporter permease [K02072]
A6J81_12355: D-methionine ABC transporter permease MetI [K02072]
A6J81_03090: methionine ABC transporter ATP-binding protein [K02071]
sfbB (A6J81_10630): virulence-associated ABC transporter ATP-binding protein SfbB [K02071]
metN (A6J81_12350): D-methionine ABC transporter, ATP-binding protein [K02071]
urtA (A6J81_03985): urea ABC transporter substrate-binding protein [K11959]
urtB (A6J81_03990): urea ABC transporter permease subunit UrtB [K11960]
urtC (A6J81_03995): urea ABC transporter permease subunit UrtC [K11961]
urtD (A6J81_04000): urea ABC transporter ATP-binding protein UrtD [K11962]
urtE (A6J81_04005): urea ABC transporter ATP-binding subunit UrtE [K11963]
A6J81_09100: ABC transporter ATP-binding protein [K11963]
A6J81_05055: peptide ABC transporter substrate-binding protein [K15580]
A6J81_05780: oligopeptide ABC transporter substrate-binding protein OppA [K15580]
A6J81_07885: oligopeptide ABC transporter substrate-binding protein OppA [K15580]
A6J81_05770: oligopeptide ABC transporter permease OppB [K15581]
A6J81_05765: oligopeptide ABC transporter permease OppC [K15582]
oppD (A6J81_05760): oligopeptide ABC transporter ATP-binding protein OppD [K15583]
A6J81_05755: oligopeptide ABC transporter ATP-binding protein OppF [K10823]
A6J81_04580: ABC transporter substrate-binding protein [K12368]
A6J81_18260: ABC transporter substrate-binding protein [K12368]
A6J81_18265: dipeptide ABC transporter permease DppB [K12369]
A6J81_18270: dipeptide ABC transporter permease DppC [K12370]
A6J81_18275: dipeptide ABC transporter ATP-binding protein [K12371]
dppF (A6J81_18280): ABC transporter ATP-binding protein [K12372]
A6J81_05195: peptide ABC transporter substrate-binding protein SapA [K19226]
sapB (A6J81_05200): peptide ABC transporter permease SapB [K19227]
sapC (A6J81_05205): peptide ABC transporter permease SapC [K19228]
sapD (A6J81_05210): peptide ABC transporter ATP-binding protein SapD [K19229]
sapF (A6J81_05215): peptide ABC transporter ATP-binding protein SapF [K19230]
A6J81_08825: glutathione ABC transporter substrate-binding protein GsiB [K13889]
A6J81_08820: glutathione ABC transporter permease GsiC [K13890]
A6J81_08815: glutathione ABC transporter permease GsiD [K13891]
A6J81_08830: glutathione ABC transporter ATP-binding protein GsiA [K13892]
A6J81_00065: ABC transporter substrate-binding protein [K13893]
A6J81_00060: microcin C ABC transporter permease YejB [K13894]
A6J81_00055: ABC transporter permease [K13895]
A6J81_00050: microcin C ABC transporter ATP-binding protein YejF [K13896]
fecB (A6J81_03335): Fe(3+)-dicitrate ABC transporter substrate-binding protein FecB [K23181]
fecD (A6J81_03325): iron-dicitrate transporter subunit FecD [K23182]
fecC (A6J81_03330): iron-dicitrate transporter permease subunit [K23183]
A6J81_03320: ferric citrate ABC transporter ATP-binding protein FecE [K23184; EC 7.2.2.18]
A6J81_10135: Fe2+-enterobactin ABC transporter substrate-binding protein [K23185]
A6J81_10145: Fe(3+)-siderophore ABC transporter permease [K23186]
A6J81_10150: iron-enterobactin ABC transporter permease [K23187]
A6J81_10155: iron-enterobactin transporter ATP-binding protein [K23188; EC 7.2.2.17, 7.2.2.-]
A6J81_12595: Fe(3+)-hydroxamate ABC transporter substrate-binding protein FhuD [K23227]
A6J81_12590: Fe(3+)-hydroxamate ABC transporter permease FhuB [K23228]
A6J81_12600: iron-hydroxamate transporter ATP-binding subunit [K10829; EC 7.2.2.16]
A6J81_12565: vitamin B12 ABC transporter substrate-binding protein BtuF [K06858]
A6J81_02845: vitamin B12 ABC transporter permease BtuC [K06073]
A6J81_02855: vitamin B12 ABC transporter ATP-binding protein BtuD [K06074; EC 7.6.2.8]
A6J81_01810: zinc ABC transporter substrate-binding protein [K09815]
A6J81_01800: zinc ABC transporter permease [K09816]
A6J81_01805: zinc ABC transporter ATP-binding protein ZnuC [K09817; EC 7.2.2.20]
A6J81_22520: metal ABC transporter substrate-binding protein [K11604]
A6J81_22510: metal ABC transporter permease [K11605]
A6J81_22505: metal ABC transporter permease [K11606]
A6J81_22515: manganese/iron ABC transporter ATP-binding protein [K11607]
A6J81_01205: energy-coupling factor ABC transporter substrate-binding protein [K02009]
A6J81_01200: cobalt ECF transporter S component CbiM [K02007]
A6J81_01210: energy-coupling factor ABC transporter transmembrane protein [K02008]
A6J81_01215: energy-coupling factor ABC transporter ATP-binding protein [K02006]
A6J81_21415: energy-coupling factor transporter transmembrane protein EcfT [K16785]
A6J81_21410: cobalt ABC transporter ATP-binding protein [K16786; EC 7.-.-.-]
A6J81_21405: ABC transporter ATP-binding protein [K16787; EC 7.-.-.-]
A6J81_21685: Vi polysaccharide ABC transporter inner membrane protein VexB [K22921]
A6J81_21695: Vi polysaccharide ABC transporter inner membrane protein VexD [K22922]
A6J81_21690: Vi polysaccharide ABC transporter ATP-binding protein VexC [K22923; EC 7.6.2.12]
A6J81_00880: ABC transporter permease [K09690]
A6J81_00885: ABC transporter ATP-binding protein [K09691; EC 7.5.2.14]
A6J81_06850: lipoprotein-releasing ABC transporter permease subunit LolE [K09808]
A6J81_06860: lipoprotein-releasing system transmembrane subunit LolC [K09808]
A6J81_06855: lipoprotein-releasing ABC transporter ATP-binding protein LolD [K09810; EC 7.6.2.-]
ccmD (A6J81_25125): heme exporter protein CcmD [K02196]
A6J81_25120: heme ABC transporter permease [K02195]
ccmB (A6J81_25115): heme exporter protein CcmB [K02194]
A6J81_25110: cytochrome c biogenesis heme-transporting ATPase CcmA [K02193; EC 7.6.2.5]
A6J81_14015: LPS export ABC transporter permease LptF [K07091]
A6J81_14010: LPS export ABC transporter permease LptG [K11720]
A6J81_19850: ABC transporter ATP-binding protein [K06861; EC 7.5.2.5]
A6J81_18645: cell division protein FtsX [K09811]
ftsE (A6J81_18640): cell division ATP-binding protein FtsE [K09812]
A6J81_07860: ABC transporter ATP-binding protein/permease [K14698; EC 7.-.-.-]
A6J81_07855: ABC transporter ATP-binding protein [K14699; EC 7.-.-.-]
A6J81_08195: lipid A ABC transporter ATP-binding protein/permease MsbA [K11085; EC 7.5.2.6]
A6J81_10960: multidrug ABC transporter permease/ATP-binding protein [K18889]
A6J81_10955: multidrug ABC transporter permease/ATP-binding protein [K18890]
A6J81_09585: type I secretion system permease/ATPase [K12541]
A6J81_20595: type I secretion system permease/ATPase [K12541]
A6J81_22415: type I secretion system permease/ATPase [K12541]
A6J81_23250: type I secretion system permease/ATPase [K12541]
A6J81_04225: type I secretion system permease/ATPase [K12536]
A6J81_08365: cysteine/glutathione ABC transporter ATP-binding protein/permease CydC [K16012]
A6J81_08360: cysteine/glutathione ABC transporter permease/ATP-binding protein CydD [K16013]
A6J81_00655: MacB family efflux pump subunit [K05685; EC 7.6.2.-]
A6J81_25050: multidrug ABC transporter permease/ATP-binding protein [K06159]

This pathway is ABC transporters - Citrobacter braakii.
KEGG pathway cbra02010
Class: Environmental Information Processing > Membrane transport

The ATP-binding cassette (ABC) transporters form one of the largest known protein families, and are widespread in bacteria, archaea, and eukaryotes. They couple ATP hydrolysis to active transport of a wide variety of substrates such as ions, sugars, lipids, sterols, peptides, proteins, and drugs. The structure of a prokaryotic ABC transporter usually consists of three components; typically two integral membrane proteins each having six transmembrane segments, two peripheral proteins that bind and hydrolyze ATP, and a periplasmic (or lipoprotein) substrate-binding protein. Many of the genes for the three components form operons as in fact observed in many bacterial and archaeal genomes. On the other hand, in a typical eukaryotic ABC transporter, the membrane spanning protein and the ATP-binding protein are fused, forming a multi-domain protein with the membrane-spanning domain (MSD) and the nucleotide-binding domain (NBD).
